Carbohydrates and related molecules in Helicobacter bizzozeronii CIII 1
Subsystem of EMBL GEMs Helicobacter bizzozeronii CIII 1, a genome-scale metabolic model of Helicobacter bizzozeronii CIII 1. It holds 3 reactions and 3 genes.
The model file names no subsystems; reactions are grouped by the subsystem or pathway that their identifiers have in BiGG, VMH, KEGG or MetaCyc, so a group may be only a fragment of its pathway.

- L-Arabinose + H+ + NADPH <=> NADP+ + L Arabinitol in the cytosol. Arabinose reductase (EC 1.1.1.2, 1.1.1.21), encoded by WP_013890285.1.
- H2O + Formamide => Formate + Ammonium in the cytosol. FORAMD (EC 3.5.1.49), encoded by C5684_RS00860 [WP_013890551_1].
- 2-Methylcitrate <=> Methylisocitrate in the cytosol. Methyl cis aconitase, encoded by WP_013890268.1.